Menaquinone biosynthesis in Neorhizobium galegae bv. orientalis HAMBI 540

Genome GCF_000731315.1 (Alphaproteobacteria); 5 of 12 orthologous groups present.

- MenH, 2-succinyl-6-hydroxy-2,4-cyclohexadiene-1-carboxylate synthase (COG0596; EC 4.2.99.20): RG540_RS00490 (WP_038583510.1, 235 aa), RG540_RS03665 (WP_038584678.1, 227 aa), RG540_RS03760 (WP_197560170.1, 299 aa), RG540_RS03860 (WP_244446617.1, 328 aa), RG540_RS05000 (WP_244446623.1, 260 aa), RG540_RS05025 (WP_038585289.1, 319 aa), RG540_RS06630 (WP_038585899.1, 313 aa), RG540_RS07710 (WP_038586316.1, 262 aa), RG540_RS12820 (WP_038588452.1, 279 aa), RG540_RS13200 (WP_038588628.1, 280 aa), RG540_RS13375 (WP_038588698.1, 252 aa), RG540_RS15075 (WP_038589436.1, 346 aa), RG540_RS15325 (WP_038589538.1, 236 aa), RG540_RS18640 (WP_038590979.1, 294 aa), RG540_RS21555 (WP_038592296.1, 288 aa), RG540_RS22800 (WP_041363808.1, 264 aa), RG540_RS23425 (WP_041363987.1, 261 aa), RG540_RS23455 (WP_041363998.1, 259 aa), RG540_RS24205 (WP_041364270.1, 251 aa), RG540_RS24215 (WP_041364272.1, 350 aa), RG540_RS25760 (WP_041364753.1, 280 aa), RG540_RS26070 (WP_041364831.1, 323 aa), RG540_RS26125 (WP_041364843.1, 292 aa), RG540_RS26340 (WP_041364901.1, 323 aa), RG540_RS28630 (WP_041365571.1, 320 aa), RG540_RS28790 (WP_041366534.1, 295 aa), RG540_RS28975 (WP_080725129.1, 362 aa), RG540_RS31265 (WP_051909804.1, 265 aa), RG540_RS33255 (WP_051909800.1, 165 aa)
- MenE/FadK, O-succinylbenzoic acid-CoA ligase (COG0318; EC 6.2.1.26): RG540_RS00435 (WP_038583485.1, 565 aa), RG540_RS00455 (WP_038583493.1, 517 aa), RG540_RS17120 (WP_051909499.1, 545 aa), RG540_RS19170 (WP_038591208.1, 537 aa), RG540_RS22570 (WP_041363749.1, 510 aa), RG540_RS26500 (WP_244446773.1, 502 aa)
- FadM, 1,4-dihydroxy-2-naphthoyl-CoA hydrolase (COG0824; EC 3.1.2.28): RG540_RS02580 (WP_038584219.1, 132 aa), RG540_RS14760 (WP_038589299.1, 155 aa), RG540_RS19285 (WP_038591258.1, 143 aa), RG540_RS23485 (WP_051909715.1, 320 aa), RG540_RS31920 (WP_157884699.1, 144 aa)
- Add, 6-amino-6-deoxyfutalosine deaminase (COG1816; EC 3.5.4.40): RG540_RS21665 (WP_038592345.1, 338 aa)
- MtnN, Futalosine hydrolase (COG0775; EC 3.2.2.26): RG540_RS04615 (WP_038585115.1, 500 aa), RG540_RS22215 (WP_038592592.1, 217 aa)
Not found in this genome: MenF (COG1169), MenD (COG1165), MenC (COG1441), MenB (COG0447), MenA (COG1575), MqnA (COG1427), MqnD (COG2107)
